# Phenylalanine metabolism - Ruegeria conchae
KEGG pathway rcon00360
Organism: Ruegeria conchae (Prokaryotes > Bacteria > Alphaproteobacteria > Ruegeria)
Projected from a reference pathway through KEGG orthologs, so not all of it need apply to this organism.
Class: Metabolism > Amino acid metabolism

## Phenylacetate degradation, phenylaxetate => acetyl-CoA/succinyl-CoA (module M00878, partly present)
1) Phenylacetic acid => Phenylacetyl-CoA. ATP + Phenylacetic acid + CoA <=> AMP + Diphosphate + Phenylacetyl-CoA (R02539, EC 6.2.1.30). Catalysed by phenylacetate-CoA ligase: paaF (K3740_14805).
2) Phenylacetyl-CoA => 2-(1,2-Epoxy-1,2-dihydrophenyl)acetyl-CoA. Phenylacetyl-CoA + Oxygen + NADPH + H+ <=> 2-(1,2-Epoxy-1,2-dihydrophenyl)acetyl-CoA + H2O + NADP+ (R09838, EC 1.14.13.149). Catalysed by ring-1,2-phenylacetyl-CoA epoxidase subunit PaaA: paaA (K3740_14845); ring-1,2-phenylacetyl-CoA epoxidase subunit PaaB: paaB (K3740_14840); ring-1,2-phenylacetyl-CoA epoxidase subunit PaaC: paaC (K3740_14835); ring-1,2-phenylacetyl-CoA epoxidase subunit PaaD: paaJ (K3740_14830); ring-1,2-phenylacetyl-CoA epoxidase subunit PaaE: paaK (K3740_14825).
3) 2-(1,2-Epoxy-1,2-dihydrophenyl)acetyl-CoA <=> 2-Oxepin-2(3H)-ylideneacetyl-CoA (R09837, EC 5.3.3.18). Catalysed by 2-(1,2-epoxy-1,2-dihydrophenyl)acetyl-CoA isomerase: K3740_07920, paaG (K3740_14795).
4) 2-Oxepin-2(3H)-ylideneacetyl-CoA => 3-Oxo-5,6-dehydrosuberyl-CoA semialdehyde. 2-Oxepin-2(3H)-ylideneacetyl-CoA + H2O <=> 3-Oxo-5,6-dehydrosuberyl-CoA semialdehyde (R09836, EC 3.3.2.12). Catalysed by oxepin-CoA hydrolase / 3-oxo-5,6-dehydrosuberyl-CoA semialdehyde dehydrogenase: paaZ (K3740_14775).
5) 3-Oxo-5,6-dehydrosuberyl-CoA semialdehyde => 3-Oxo-5,6-dehydrosuberyl-CoA. 3-Oxo-5,6-dehydrosuberyl-CoA semialdehyde + NADP+ + H2O <=> 3-Oxo-5,6-dehydrosuberyl-CoA + NADPH + H+ (R09820, EC 1.2.1.91). Catalysed by oxepin-CoA hydrolase / 3-oxo-5,6-dehydrosuberyl-CoA semialdehyde dehydrogenase: paaZ.
6) 3-Oxo-5,6-dehydrosuberyl-CoA => 5-Carboxy-2-pentenoyl-CoA. 3-Oxo-5,6-dehydrosuberyl-CoA + CoA <=> 5-Carboxy-2-pentenoyl-CoA + Acetyl-CoA (R09839, EC 2.3.1.223). Catalysed by 2-(1,2-epoxy-1,2-dihydrophenyl)acetyl-CoA isomerase: K3740_07920, paaG.
7) 5-Carboxy-2-pentenoyl-CoA => (3S)-3-Hydroxyadipyl-CoA. Reaction R06942. No gene is listed for this step.
8) (3S)-3-Hydroxyadipyl-CoA => 3-Oxoadipyl-CoA. (3S)-3-Hydroxyadipyl-CoA + NAD+ <=> 3-Oxoadipyl-CoA + NADH + H+ (R06941, EC 1.1.1.157). Catalysed by 3-hydroxybutyryl-CoA dehydrogenase: K3740_04180.
9) 3-Oxoadipyl-CoA => Succinyl-CoA. Reaction R00829. No gene is listed for this step.

## Further reactions
- trans-Cinnamate => cis-3-(3-Carboxyethenyl)-3,5-cyclohexadiene-1,2-diol. trans-Cinnamate + Oxygen + NADH + H+ <=> cis-3-(3-Carboxyethenyl)-3,5-cyclohexadiene-1,2-diol + NAD+ (R06783, EC 1.14.12.19). Catalysed by 3-phenylpropionate/trans-cinnamate dioxygenase ferredoxin reductase component: K3740_16735.
- trans-3-Hydroxycinnamate => trans-2,3-Dihydroxycinnamate. trans-3-Hydroxycinnamate + Oxygen + NADH + H+ <=> trans-2,3-Dihydroxycinnamate + H2O + NAD+ (R06787, EC 1.14.13.127). Catalysed by 3-(3-hydroxy-phenyl)propionate hydroxylase: K3740_03105, K3740_03670.
- 3-(3-Hydroxyphenyl)propanoic acid => 3-(2,3-Dihydroxyphenyl)propanoate. 3-(3-Hydroxyphenyl)propanoic acid + Oxygen + NADH + H+ <=> 3-(2,3-Dihydroxyphenyl)propanoate + H2O + NAD+ (R06786, EC 1.14.13.127). Catalysed by 3-(3-hydroxy-phenyl)propionate hydroxylase: K3740_03105, K3740_03670.
- Phenylpropanoate => cis-3-(Carboxy-ethyl)-3,5-cyclo-hexadiene-1,2-diol. Phenylpropanoate + Oxygen + NADH + H+ <=> cis-3-(Carboxy-ethyl)-3,5-cyclo-hexadiene-1,2-diol + NAD+ (R06782, EC 1.14.12.19). Catalysed by 3-phenylpropionate/trans-cinnamate dioxygenase ferredoxin reductase component: K3740_16735.
- Phenylacetyl-CoA => Phenylacetic acid. Phenylacetyl-CoA + H2O <=> Phenylacetic acid + CoA (R09840, EC 3.1.2.-). Catalysed by acyl-CoA thioesterase: paaI (K3740_14800).
- Phenylpyruvate <=> L-Phenylalanine. L-Phenylalanine + 2-Oxoglutarate <=> Phenylpyruvate + L-Glutamate (R00694, EC 2.6.1.1, 2.6.1.9). Catalysed by aspartate aminotransferase: K3740_06060; aspartate aminotransferase: K3740_18810; histidinol-phosphate aminotransferase: K3740_04905, hisC (K3740_13600), K3740_13850, K3740_22470.
- Phenylpyruvate => 2-Hydroxyphenylacetate. Phenylpyruvate + Oxygen <=> 2-Hydroxyphenylacetate + CO2 (R01372, EC 1.13.11.27). Catalysed by 4-hydroxyphenylpyruvate dioxygenase: hppD (K3740_06865).
- D-Phenylalanine <=> Phenylpyruvate. D-Phenylalanine + 2-Oxoglutarate <=> Phenylpyruvate + D-Glutamate (R01582, EC 2.6.1.21). Catalysed by D-alanine transaminase: K3740_00780.
- 2-Phenylacetamide => Phenylacetic acid. 2-Phenylacetamide + H2O <=> Phenylacetic acid + Ammonia (R02540, EC 3.5.1.4). Catalysed by amidase: K3740_03145, K3740_05500, K3740_10270.
- L-Phenylalanine => 2-Phenylacetamide. L-Phenylalanine + Oxygen <=> 2-Phenylacetamide + CO2 (R00698, EC 1.11.1.21). Catalysed by catalase-peroxidase: katG (K3740_18715).
- L-Phenylalanine => Phenethylamine. L-Phenylalanine <=> Phenethylamine + CO2 (R00699, EC 4.1.1.28). Catalysed by aromatic-L-amino-acid/L-tryptophan decarboxylase: K3740_16575, K3740_17880.
